Organism: Medicago truncatula
Source: MapMan bin assignment (PLAZA 5.0)

Genes assigned to this bin (3):
- Medtr4g132810
- Medtr5g085300
- Medtr7g079970

MapMan bin: Protein modification > phosphorylation > protein tyrosine phosphatase (PTP) superfamily > atypical PTP phosphatase (PFA-DSP)
Identifier: 18.4.24.4
Parent bin: Protein modification > phosphorylation > protein tyrosine phosphatase (PTP) superfamily
